IL5 signaling
Equus caballus pathway, WikiPathways WP127
This pathway was inferred from Homo sapiens pathway WP127.gpml (WP127_r142064) with a 93.0% conversion rate.
Classified as: Interleukin mediated signaling pathway; interleukin-5 signaling pathway

Interleukin 5 (IL-5) ligand belongs to the cytokine superfamily. IL-5 is a glycoprotein which belongs to the cytokine superfamily. It possesses the four helical bundle motifs that is conserved among several hematopoietic cytokines. IL-5 plays an important role in the proliferation and differentiation of eosinophils. IL-5 induces terminal maturation of eosinophils, prolongs eosinophils survival by delaying apoptotic death, increases eosinophils adhesion to endothelial cells and enhances eosinophils effector function. IL-5 plays important roles in the pathogenesis of asthma, hypereosinophilic syndromes and eosinophil-dependent inflammatory diseases. IL-5 is produced by eosinophils, mast cells, Th2 cells, Tc2 cells and gamma delta T cells. IL-5 exerts influence on different biological activities by associating with the IL-5 receptor. This receptor is a heterodimeric complex consisting of an alpha chain-IL5RA and a beta chain, CSF2RB, which is shared between IL-5 receptor, IL-3 receptor and granulocyte macrophage colony stimulating factor receptor. Binding of IL-5 to the receptor complex results in the recruitment of adapter proteins including SHC1, GRB2 and SOS1. This leads to the activation of the Ras/Raf/MEK/ERK cascade. Subsequent activation of transcription factors including JUN and ELK-1 regulates the expression of genes involved in the control of cell growth and differentiation. IL-5 stimulation also resulted in the activation of PI3K/AKT/RPS6K pathway resulting in the phosphorylation of RPS6 and regulation of gene expression. JAK phosphorylation and activation is also brought about by IL-5, which in turn results in the activation and nuclear translocation of STAT proteins. The STAT transcription factors are responsible for the expression of early response genes and feedback inhibitor of JAK/STAT pathway. In addition, IL-5 is known to activate various tyrosine kinases such as LYN, BTK and SYK. The interactions and intersections between canonical and non-canonical IL-5 signaling systems are depicted in the pathway map.


Please access this pathway at NetSlim database.

If you use this pathway, please cite the following paper:
Kandasamy, K., Mohan, S. S., Raju, R., Keerthikumar, S., Kumar, G. S. S., Venugopal, A. K., Telikicherla, D., Navarro, J. D., Mathivanan, S., Pecquet, C., Gollapudi, S. K., Tattikota, S. G., Mohan, S., Padhukasahasram, H., Subbannayya, Y., Goel, R., Jacob, H. K. C., Zhong, J., Sekhar, R., Nanjappa, V., Balakrishnan, L., Subbaiah, R., Ramachandra, Y. L., Rahiman, B. A., Prasad, T. S. K., Lin, J., Houtman, J. C. D., Desiderio, S., Renauld, J., Constantinescu, S. N., Ohara, O., Hirano, T., Kubo, M., Singh, S., Khatri, P., Draghici, S., Bader, G. D., Sander, C., Leonard, W. J. and Pandey, A. (2010). NetPath: A public resource of curated signal transduction pathways.  Genome Biology . 11:R3.

Interactions:
- IL5RA {P} -> PIK3R1 {P} (dashed line; IL-5 stimulation causes the activation of PI3K in eosinophils.)
- IL5RA -> JAK2 {P} (IL-5 stimulation leads to binding of JAK2 with the IL5 receptor alpha subunit in eosinophils.)
- IL5RA -> JAK1 {P}
- JAK2 {P} -> JAK2 {P}
- JAK2 {P} -> STAT1 {P} (dashed line)
- JAK2 {P} -> STAT5A {P} (dashed line)
- STAT5A {P} -> STAT5B {P}
- STAT5B {P} -> STAT5A (dashed line; IL-5 stimulation leads to activation and translocation of STAT5A from the cytoplasm to the nucleus in eosinophil- differentiated cell line AML14.3D10.)
- CSF2RB {Ub} -> JAK1 {P} (IL-5 stimulation leads to activation of constitutively associated JAK1 and GM-CSF/IL-3/IL-5 receptor common beta chain in TF-h5R alpha cells.)
- CSF2RB {Ub} -> STAT3 {P} (dashed line; Binding of IL-5 to receptor stimulates STAT3 activation.Cytoplasmic proline-rich region of IL-5Rα and the box1 region of the βc subunit are essential for STAT3 activation.)
- CSF2RB {P} -> PTPN11 {P} + SYK {P}
- CSF2RB {P} -> BTK {P} (dashed line; IL-5 stimulation induces activation of BTK in Y16 cells.)
- PTPN11 {P} -> GRB2 (IL-5 stimulation leads to tyrosine phosphorylation of SHP-2 and subsequent association with Grb2 through its SH2 domain in eosinophils.)
- GRB2 -> SHC1 {P}
- GRB2 -> SOS1
- SOS1 -> HRAS {GTP}
- HRAS {GTP} -> RAF1 {P} (IL-5 stimulation leads to activation and association of H-Ras with Raf-1 in eosinophils.)
- RAF1 {P} -> MAP2K1 (dashed line; Activation of RAF induces the phosphorylation and activation of MEKs)
- PIK3CG -> AKT1 {P} (dashed line)
- AKT1 {P} -> GSK3B {P} (dashed line)
- AKT1 {P} -> GSK3A {P} + FOXO3 {P} (dashed line)
- AKT1 {P} -> MAPT (dashed line)
- MAPT -> RPS6KA1 {P} (dashed line)
- SPRED1 -| RAF1 {P} (SPRED-1 interacts with RAF-1 and inhibits it in Y-16 cells.)
- MAP2K2 {P} -> MAPK1 {P} (dashed line; Raf-1 on activation regulates ERKs through activation of MEKs. ERK is a positive regulator of c-fos induction.)
- RPS6KB2 -> RPS6 (dashed line)
- RPS6 -> AKT dependent (dashed line)
- MAPK3 {P} -> ELK1 {P} (dashed line)
- MAPK3 {P} -> JUN {P} (dashed line)
- MAPK3 {P} -> Ras-MAPK cascade dependent (dashed line; Raf-1 on activation regulates ERKs through activation of MEKs. ERK is a positive regulator of c-fos induction.)
- STAT5B drives transcription or translation of MYC RNA (IL5 activation induces JAK2 mediated induction of MYC in he)
- STAT5B drives transcription or translation of FOS RNA (IL-5 stimulation leads to upregulation of PIM-1 through JAK/STAT pathway in eosinophils.)
- gene expression drives transcription or translation of BCL2 RNA (IL5 activation induces BCL2 expression in eosinophils.)
- gene expression drives transcription or translation of FOS RNA (IL5 activation induces upregulation of FOS expression through the ras/MAPK pathway in human airway smooth muscle cells.)
- gene expression drives transcription or translation of JUN RNA (IL5 activation induces JUN expression through the ras/MAPK pathway in human airway smooth muscle cells.)
- LYN -> CSF2RB {Ub} (IL-5 stimulation leads to association of Lyn with IL-5 receptor beta subunit and subsequent phosphorylation in human eosinophils.; IL-5 stimulation leads to binding of Lyn with the GM-CSF/IL-3/IL-5 receptor common beta chain in eosinophils.)
- LYN -> LYN
- LYN -> SYK {P}

Genes and proteins (40): STAT5B, STAT5A, RPS6KB1, MAPK3, AKT1, HRAS, PIK3R2, BTK, PIK3R1, RPS6KA1, JAK1, GSK3A, GSK3B, PIK3CG, JAK2, LYN, SPRED1, PTPN11, ELK1, MAP2K2, SHC1, IL2, JUN, BCL2, RPS6, FOS, MAPT, SOS1, RAF1, MAP2K1, IL5RA, CSF2RB, STAT3, MAPK1, FOXO3, STAT1, GRB2, RPS6KB2, SYK, MYC

Diagram labels: Legend; Protein; mRNA; Enzyme complex; Protein-protein interaction; Leads to through unknown mechanism; Positive regulation of gene expression; Auto catalysis; Phosphorylation; Inhibition; Transport; Induced catalysis; Induced activation; Translocation; Cytoplasm; Nucleus
References:
- Kandasamy K et al. (2010) NetPath: a public resource of curated signal transduction pathways. Genome Biol. PMID 20067622